L-methionine biosynthesis via de novo pathway in Pyrobaculum ferrireducens

Class: Amino-acid biosynthesis. Proteins placed by automatic annotation (unreviewed entries).

Other members. Genes: P186_1661 (G7VG79)
